Pathway: Nicotinate and nicotinamide metabolism - Amycolatopsis japonica
KEGG pathway aja00760
Organism: Amycolatopsis japonica (Prokaryotes > Bacteria > Actinomycetota > Amycolatopsis)
Projected from a reference pathway through KEGG orthologs, so not all of it need apply to this organism.
Class: Metabolism > Metabolism of cofactors and vitamins

NAD biosynthesis, aspartate => quinolinate => NAD (module M00115, complete in this genome):
Step 1: L-Aspartate => Iminoaspartate. L-Aspartate + Oxygen <=> Iminoaspartate + Hydrogen peroxide (R00481, EC 1.4.3.16). Catalysed by L-aspartate oxidase: nadB (AJAP_10965).
Step 2: Iminoaspartate => Quinolinate. Quinolinate + 2 H2O + Orthophosphate <=> Iminoaspartate + Glycerone phosphate (R04292, EC 2.5.1.72). Catalysed by quinolinate synthase: nadA (AJAP_10960).
Step 3: Quinolinate => Nicotinate D-ribonucleotide. Nicotinate D-ribonucleotide + Diphosphate + CO2 <=> Quinolinate + 5-Phospho-alpha-D-ribose 1-diphosphate (R03348, EC 2.4.2.19). Catalysed by nicotinate-nucleotide pyrophosphorylase (carboxylating): nadC (AJAP_10970).
Step 4: Nicotinate D-ribonucleotide <=> Deamino-NAD+. ATP + Nicotinate D-ribonucleotide <=> Diphosphate + Deamino-NAD+ (R03005, EC 2.7.7.18). Catalysed by nicotinate-nucleotide adenylyltransferase: nadD (AJAP_29470).
Step 5: Deamino-NAD+ => NAD+. ATP + Deamino-NAD+ + L-Glutamine + H2O <=> AMP + Diphosphate + NAD+ + L-Glutamate (R00257, EC 6.3.5.1). Catalysed by NAD+ synthase (glutamine-hydrolysing): AJAP_33535.

Nicotinate degradation, nicotinate => fumarate (module M00622, partly present):
Step 1: Nicotinate => 6-Hydroxynicotinate. Reaction R09473. No gene is listed for this step.
Step 2: 6-Hydroxynicotinate => 2,5-Dihydroxypyridine. Reaction R08764. No gene is listed for this step.
Step 3: 2,5-Dihydroxypyridine => N-Formylmaleamic acid. 2,5-Dihydroxypyridine + Oxygen <=> N-Formylmaleamic acid (R09125, EC 1.13.11.9). Catalysed by 2,5-dihydroxypyridine 5,6-dioxygenase: nicX (AJAP_15760).
Step 4: N-Formylmaleamic acid => Maleamate. N-Formylmaleamic acid + H2O <=> Maleamate + Formate (R09126, EC 3.5.1.106). Catalysed by N-formylmaleamate deformylase: AJAP_15800.
Step 5: Maleamate => Maleic acid. Reaction R03540. No gene is listed for this step.
Step 6: Maleic acid <=> Fumarate (R01087, EC 5.2.1.1). Catalysed by maleate isomerase: AJAP_05595, AJAP_09440, maiA (AJAP_15765).

Further reactions:
  Succinate semialdehyde => Succinate. Succinate semialdehyde + NAD+ + H2O <=> Succinate + NADH + H+ (R00713, EC 1.2.1.16). Catalysed by succinate-semialdehyde dehydrogenase / glutarate-semialdehyde dehydrogenase: gabD (AJAP_05570), gabD2a (AJAP_22425), gabD2b (AJAP_26640).
  Succinate semialdehyde => Succinate. Succinate semialdehyde + NADP+ + H2O <=> Succinate + NADPH + H+ (R00714, EC 1.2.1.16, 1.2.1.79). Catalysed by succinate-semialdehyde dehydrogenase / glutarate-semialdehyde dehydrogenase: gabD, gabD2a, gabD2b.
  Nicotinate D-ribonucleotide <=> Nicotinate. Nicotinate D-ribonucleotide + Diphosphate + ADP + Orthophosphate <=> Nicotinate + 5-Phospho-alpha-D-ribose 1-diphosphate + ATP + H2O + H+ (R01724, EC 6.3.4.21). Catalysed by nicotinate phosphoribosyltransferase: pncB1 (AJAP_06475).
  Nicotinate D-ribonucleotide => Nicotinate D-ribonucleoside. Nicotinate D-ribonucleotide + H2O <=> Nicotinate D-ribonucleoside + Orthophosphate (R03346, EC 3.1.3.5). Catalysed by 5'-nucleotidase: AJAP_41355; 5'-nucleotidase: nagD (AJAP_02540); 5'/3'-nucleotidase: surE (AJAP_16150).
  Nicotinate D-ribonucleoside <=> Nicotinate. Nicotinate D-ribonucleoside + Orthophosphate <=> Nicotinate + alpha-D-Ribose 1-phosphate + H+ (R02295, EC 2.4.2.1). Catalysed by purine-nucleoside phosphorylase: punA (AJAP_35045).
  Deamino-NAD+ => Nicotinate D-ribonucleotide. Deamino-NAD+ + H2O <=> AMP + Nicotinate D-ribonucleotide (R03004, EC 3.6.1.22). Catalysed by NAD+ diphosphatase: AJAP_33860.
  Nicotinamide => Nicotinate. Nicotinamide + H2O <=> Nicotinate + Ammonia (R01268, EC 3.5.1.19). Catalysed by nicotinamidase/pyrazinamidase: AJAP_06470.
  NAD+ => Nicotinamide D-ribonucleotide. NAD+ + H2O <=> AMP + Nicotinamide D-ribonucleotide (R00103, EC 3.6.1.22). Catalysed by NAD+ diphosphatase: AJAP_33860.
  Nicotinamide D-ribonucleotide <=> NAD+. ATP + Nicotinamide D-ribonucleotide <=> Diphosphate + NAD+ (R00137, EC 2.7.7.18). Catalysed by nicotinate-nucleotide adenylyltransferase: nadD.
  NAD+ => NADP+. ATP + NAD+ <=> ADP + NADP+ (R00104, EC 2.7.1.23). Catalysed by NAD+ kinase: ppnK (AJAP_14290).
  NAD+ => Nicotinamide. NAD+ + Histone N6-acetyl-L-lysine + H2O <=> Nicotinamide + Histone-L-lysine + O-Acetyl-ADP-ribose + H+ (R10633, EC 2.3.1.286). Catalysed by NAD-dependent protein deacetylase/lipoamidase: cobB2 (AJAP_10610).
  NAD+ => Nicotinamide. NAD+ + Protein N6-acetyl-L-lysine + H2O <=> Nicotinamide + Protein lysine + O-Acetyl-ADP-ribose + H+ (R10634, EC 2.3.1.286). Catalysed by NAD-dependent protein deacetylase/lipoamidase: cobB2.
  NAD+ <=> NADP+. NADPH + NAD+ + H+ <=> NADP+ + NADH + H+ (R13176, EC 7.1.1.1). Catalysed by proton-translocating NAD(P)+ transhydrogenase subunit alpha: AJAP_10370, AJAP_10375; proton-translocating NAD(P)+ transhydrogenase subunit beta: pntB (AJAP_10380).
  Nicotinamide D-ribonucleotide => Nicotinate D-ribonucleotide. Nicotinamide D-ribonucleotide + H2O <=> Nicotinate D-ribonucleotide + Ammonia (R02322, EC 3.5.1.42). Catalysed by nicotinamide-nucleotide amidase: AJAP_27530.
  Nicotinamide D-ribonucleotide => Nicotinamide-beta-riboside. Nicotinamide D-ribonucleotide + H2O <=> Nicotinamide-beta-riboside + Orthophosphate (R02323, EC 3.1.3.5). Catalysed by 5'-nucleotidase: AJAP_41355; 5'-nucleotidase: nagD; 5'/3'-nucleotidase: surE.
  Nicotinamide-beta-riboside <=> Nicotinamide. Nicotinamide-beta-riboside + Orthophosphate <=> Nicotinamide + alpha-D-Ribose 1-phosphate (R02294, EC 2.4.2.1). Catalysed by purine-nucleoside phosphorylase: punA.

Modules complete in this genome:
  NAD biosynthesis, aspartate => quinolinate => NAD (M00115)
